Chorismate biosynthesis in Apibacter adventoris

Class: Metabolic intermediate biosynthesis. Proteins placed by automatic annotation (unreviewed entries).

Sub-pathway: chorismate from D-erythrose 4-phosphate and phosphoenolpyruvate
Step 3 of 7: 3-dehydroquinate dehydratase (EC 4.2.1.10). Genes: aroQ (C4S77_02225, A0A2S8AFP4)
  3-dehydroquinate = 3-dehydroshikimate + H2O [RHEA:21096]
Step 5 of 7: shikimate kinase (EC 2.7.1.71). Genes: aroK (C4S77_09020, A0A2S8A8T8)
  shikimate + ATP = 3-phosphoshikimate + ADP + H(+) [RHEA:13121]
Step 6 of 7: 3-phosphoshikimate 1-carboxyvinyltransferase (EC 2.5.1.19). Genes: C4S77_03425 (A0A2S8AF95)
  3-phosphoshikimate + phosphoenolpyruvate = 5-O-(1-carboxyvinyl)-3-phosphoshikimate + phosphate [RHEA:21256]
Step 7 of 7: chorismate synthase (EC 4.2.3.5). Genes: aroC (C4S77_09695, A0A2S8A830)
  5-O-(1-carboxyvinyl)-3-phosphoshikimate = chorismate + phosphate [RHEA:21020]
